# Predicted complex CMIP-GPR119-RILPL1-SP100
Organism: Homo sapiens
Complex Portal accession: CPX-20808

Components:
SP100 (Nuclear autoantigen Sp-100, UniProt P23497)
RILPL1 (RILP-like protein 1, UniProt Q5EBL4)
CMIP (C-Maf-inducing protein, UniProt Q8IY22)
GPR119 (Glucose-dependent insulinotropic receptor, UniProt Q8TDV5)

hu.MAP: huMAP3_06912.1
Evidence: machine learning method evidence used in automatic assertion (ECO:0008004)